C5-Branched dibasic acid metabolism - Cylindrospermopsis curvispora
KEGG pathway ccur00660
Organism: Cylindrospermopsis curvispora (Prokaryotes > Bacteria > Cyanobacteriota > Raphidiopsis)
Genes are placed on KEGG's reference pathway by orthology. The organism may not use every step.
Only part of this genome's gene assignments is listed here.
Class: Metabolism > Carbohydrate metabolism

Isoleucine biosynthesis, pyruvate => 2-oxobutanoate (module M00535, partly present):
1. Pyruvate => (R)-2-Methylmalate. Reaction R07399.
2. (R)-2-Methylmalate <=> 2-Methylmaleate. (R)-2-Methylmalate <=> 2-Methylmaleate + H2O (R03896, EC 4.2.1.35). Catalysed by 3-isopropylmalate/(R)-2-methylmalate dehydratase large subunit: leuC (IAR63_03295); 3-isopropylmalate/(R)-2-methylmalate dehydratase small subunit: IAR63_03290.
3. 2-Methylmaleate <=> D-erythro-3-Methylmalate. 2-Methylmaleate + H2O <=> D-erythro-3-Methylmalate (R03898, EC 4.2.1.35). Catalysed by 3-isopropylmalate/(R)-2-methylmalate dehydratase large subunit: leuC; 3-isopropylmalate/(R)-2-methylmalate dehydratase small subunit: IAR63_03290.
4. D-erythro-3-Methylmalate <=> 2-Oxobutanoate. 2-Oxobutanoate + CO2 + NADH + H+ <=> D-erythro-3-Methylmalate + NAD+ (R00994, EC 1.1.1.85). Catalysed by 3-isopropylmalate dehydrogenase: leuB (IAR63_00535).

Further reactions:
  Pyruvate => (S)-2-Acetolactate. (S)-2-Acetolactate + CO2 <=> 2 Pyruvate (R00226, EC 2.2.1.6). Catalysed by acetolactate synthase I/II/III large subunit: ilvB (IAR63_01340), IAR63_03325; acetolactate synthase I/III small subunit: ilvN (IAR63_08320).
  Itaconate <=> Itaconyl-CoA. ATP + Itaconate + CoA <=> ADP + Orthophosphate + Itaconyl-CoA (R02404, EC 6.2.1.5). Catalysed by succinyl-CoA synthetase alpha subunit: IAR63_03465; succinyl-CoA synthetase beta subunit: IAR63_03470.
